Organism: Zea mays
Source: MapMan bin assignment (MapMan store resource 537)

Genes assigned to this bin (2):
- LOC100217311 (uncharacterized LOC100217311)
- LOC100282935 (fas-associated factor 1-like protein)

MapMan bin: Protein homeostasis > ubiquitin-proteasome system > membrane-associated protein degradation > lipid droplet-associated protein degradation (LDAD) > substrate-to-CDC48 bridging factor (PUX10)
Identifier: 19.2.4.4.1
Parent bin: Protein homeostasis > ubiquitin-proteasome system > membrane-associated protein degradation > lipid droplet-associated protein degradation (LDAD)
